Transport, extracellular in Thermoanaerobacter wiegelii Rt8 B1
Subsystem of EMBL GEMs Thermoanaerobacter wiegelii Rt8 B1, a genome-scale metabolic model of Thermoanaerobacter wiegelii Rt8 B1. It holds 28 reactions and 18 genes.
The model file names no subsystems; reactions are grouped by the subsystem or pathway that their identifiers have in BiGG, VMH, KEGG or MetaCyc, so a group may be only a fragment of its pathway.

- Acetoacetate [extracellular space] + H+ [extracellular space] ⇌ Acetoacetate [cytosol] + H+ [cytosol]. Acetoacetate transport via proton symport, no gene assigned.
- Acetaldehyde [extracellular space] ⇌ Acetaldehyde [cytosol]. Acetaldehyde reversible transport, spontaneous (no gene).
- Phosphoenolpyruvate [cytosol] + N-Acetyl-D-mannosamine [extracellular space] → N-Acetyl-D-mannosamine 6-phosphate [cytosol] + Pyruvate [cytosol]. N-acetyl-D-mannosamine transport via PTS, encoded by WP_003866635.1 and WP_003870522.1 and WP_014063252.1 and WP_014063411.1 and WP_014063504.1.
- D Arabinose [extracellular space] ⇌ D Arabinose [cytosol]. D arabinose reversible transport, no gene assigned.
- L-Arginine [extracellular space] + H+ [extracellular space] → L-Arginine [cytosol] + H+ [cytosol]. L arganine reversible transport via proton symport, encoded by WP_014062572.1 or (WP_014062572.1 and WP_014063720.1).
- Benzoate [extracellular space] ⇌ Benzoate [cytosol]. Benzoate transport (diffusion), spontaneous (no gene).
- 1,5-Diaminopentane [cytosol] + H+ [extracellular space] + L-Lysine [extracellular space] → H+ [cytosol] + L-Lysine [cytosol] + 1,5-Diaminopentane [extracellular space]. Lysine/Cadaverine antiporter, no gene assigned.
- CO2 [extracellular space] ⇌ CO2 [cytosol]. CO2 transporter via diffusion, spontaneous (no gene).
- Ethanolamine [extracellular space] ⇌ Ethanolamine [cytosol]. Ethanolamine transport via diffusion  extracellular, no gene assigned.
- Phosphoenolpyruvate [cytosol] + D-Fructose [extracellular space] → D-Fructose 6-phosphate [cytosol] + Pyruvate [cytosol]. Fructose transport via PEP:Pyr PTS (f6p generating), encoded by WP_003866635.1 and WP_003870522.1 and WP_014063252.1 and WP_014063411.1 and WP_014063504.1.
- Glycolate [extracellular space] + H+ [extracellular space] ⇌ Glycolate [cytosol] + H+ [cytosol]. Glycolate transport via proton symport, reversible, no gene assigned.
- Guanine [extracellular space] + H+ [extracellular space] → Guanine [cytosol] + H+ [cytosol]. Guanine reversible transport via proton symport, encoded by WP_003870509.1.
- H2O [extracellular space] ⇌ H2O [cytosol]. H2O transport via diffusion, spontaneous (no gene).
- Hydrogen sulfide [extracellular space] ⇌ Hydrogen sulfide [cytosol]. H2St, spontaneous (no gene).
- H+ [extracellular space] + Hypoxanthine [extracellular space] → H+ [cytosol] + Hypoxanthine [cytosol]. Hypoxanthine reversible transport via proton symport, encoded by WP_003870509.1.
- H+ [extracellular space] + Potassium [extracellular space] → H+ [cytosol] + Potassium [cytosol]. Potassium reversible transport  via proton symport, encoded by WP_014062097.1 or (WP_014062097.1 and WP_041589167.1).
- H+ [extracellular space] + Lactose [extracellular space] ⇌ H+ [cytosol] + Lactose [cytosol]. Lactose transport via proton symport, no gene assigned.
- Sodium [cytosol] + H+ [extracellular space] → H+ [cytosol] + Sodium [extracellular space]. Sodium proton antiporter  HNA is 11, encoded by WP_014062001.1 or WP_014062002.1 or WP_014063362.1.
- Ammonium [extracellular space] ⇌ Ammonium [cytosol]. Ammonia reversible transport, encoded by WP_014062465.1 (can also be spontaneous).
- H2O [cytosol] + NMN [extracellular space] → H+ [cytosol] + Nicotinamide [cytosol] + Alpha-D-Ribose 5-phosphate [cytosol]. NMN transport via NMN glycohydrolase (EC 3.2.2.14), no gene assigned.
- O2 [extracellular space] ⇌ O2 [cytosol]. O2 transport  diffusion, spontaneous (no gene).
- H+ [extracellular space] + Phosphate [extracellular space] ⇌ H+ [cytosol] + Phosphate [cytosol]. Phosphate reversible transport via symport, encoded by WP_014062210.1 or WP_083820884.1.
- 2 Sodium [extracellular space] + Sulfate [extracellular space] → 2 Sodium [cytosol] + Sulfate [cytosol]. SO4t4 2, no gene assigned.
- Spermidine [cytosol] + H+ [extracellular space] → H+ [cytosol] + Spermidine [extracellular space]. Spermidine transport out via proton antiport, encoded by WP_014063670.1.
- L Sorbose [extracellular space] ⇌ L Sorbose [cytosol]. L sorbose reversible transport, no gene assigned.
- H+ [extracellular space] + Thiamin [extracellular space] → H+ [cytosol] + Thiamin [cytosol]. Thiamine transport in via proton symport, no gene assigned.
- Uracil [extracellular space] ⇌ Uracil [cytosol]. Uracil transport via facilated diffusion, encoded by WP_014063526.1.
- Urea [extracellular space] ⇌ Urea [cytosol]. Urea transport via facilitate diffusion, no gene assigned.

Genes: WP_003866635.1, WP_003870522.1, WP_014063252.1, WP_014063411.1, WP_014063504.1, WP_014062572.1, WP_014063720.1, WP_003870509.1, WP_014062097.1, WP_041589167.1, WP_014062001.1, WP_014062002.1, WP_014063362.1, WP_014062465.1, WP_014062210.1, WP_083820884.1, WP_014063670.1, WP_014063526.1